# Propanoate metabolism - Nocardioidaceae bacterium TYQ2
KEGG pathway nbt00640
Organism: Nocardioidaceae bacterium TYQ2 (Prokaryotes > Bacteria > Actinomycetota > unclassified Nocardioidaceae)
Derived from the reference map by orthology, which does not show that the pathway is active here.
Class: Metabolism > Carbohydrate metabolism

Propanoyl-CoA metabolism, propanoyl-CoA => succinyl-CoA (module M00741, partly present):
(1) Propanoyl-CoA => (S)-Methylmalonyl-CoA. ATP + Propanoyl-CoA + HCO3- <=> ADP + Orthophosphate + (S)-Methylmalonyl-CoA (R01859, EC 6.4.1.3). Catalysed by acetyl-CoA/propionyl-CoA/long-chain acyl-CoA carboxylase, biotin carboxylase, biotin carboxyl carrier protein: KLP28_06425, KLP28_10240; propionyl-CoA/long-chain acyl-CoA carboxylase carboxyl transferase subunit: KLP28_10270.
(2) (S)-Methylmalonyl-CoA <=> (R)-Methylmalonyl-CoA. (R)-Methylmalonyl-CoA <=> (S)-Methylmalonyl-CoA (R02765, EC 5.1.99.1). Catalysed by methylmalonyl-CoA/ethylmalonyl-CoA epimerase: mce (KLP28_14835).
(3) (R)-Methylmalonyl-CoA <=> Succinyl-CoA (R00833, EC 5.4.99.2). Catalysed by methylmalonyl-CoA mutase: scpA (KLP28_04160), KLP28_04165.

Further reactions:
Propanoyl-CoA <=> Propenoyl-CoA. Propanoyl-CoA + Oxygen <=> Propenoyl-CoA + Hydrogen peroxide (R12356, EC 1.3.3.6). Catalysed by acyl-CoA oxidase: KLP28_08920.
Propenoyl-CoA <=> 3-Hydroxypropionyl-CoA. 3-Hydroxypropionyl-CoA <=> Propenoyl-CoA + H2O (R03045, EC 4.2.1.17). Catalysed by 3-hydroxyacyl-CoA dehydrogenase / enoyl-CoA hydratase / 3-hydroxybutyryl-CoA epimerase: KLP28_06190.
Propanoyl-CoA <=> Propionyladenylate. Propionyladenylate + CoA <=> AMP + Propanoyl-CoA (R00926, EC 6.2.1.1). Catalysed by acetyl-CoA synthetase: acs (KLP28_08505).
Propionyladenylate <=> Propanoate. ATP + Propanoate <=> Diphosphate + Propionyladenylate (R01354, EC 6.2.1.1). Catalysed by acetyl-CoA synthetase: acs.
Thiamin diphosphate + 2-Oxobutanoate => 2-(alpha-Hydroxypropyl)thiamine diphosphate. 2-Oxobutanoate + Thiamin diphosphate <=> 2-(alpha-Hydroxypropyl)thiamine diphosphate + CO2 (R10996, EC 1.2.4.4). Catalysed by 2-oxoisovalerate dehydrogenase E1 component subunit alpha: KLP28_05595; 2-oxoisovalerate dehydrogenase E1 component subunit beta: KLP28_05600.
2-(alpha-Hydroxypropyl)thiamine diphosphate + Enzyme N6-(lipoyl)lysine <=> Enzyme N6-(S-propyldihydrolipoyl)lysine + Thiamin diphosphate (R10997, EC 1.2.4.4). Catalysed by 2-oxoisovalerate dehydrogenase E1 component subunit alpha: KLP28_05595; 2-oxoisovalerate dehydrogenase E1 component subunit beta: KLP28_05600.
Enzyme N6-(S-propyldihydrolipoyl)lysine => Enzyme N6-(dihydrolipoyl)lysine + Propanoyl-CoA. Propanoyl-CoA + Enzyme N6-(dihydrolipoyl)lysine <=> CoA + Enzyme N6-(S-propyldihydrolipoyl)lysine (R10998, EC 2.3.1.168). Catalysed by 2-oxoisovalerate dehydrogenase E2 component (dihydrolipoyl transacylase): KLP28_05605.
Enzyme N6-(dihydrolipoyl)lysine => Enzyme N6-(lipoyl)lysine. Enzyme N6-(dihydrolipoyl)lysine + NAD+ <=> Enzyme N6-(lipoyl)lysine + NADH + H+ (R07618, EC 1.8.1.4). Catalysed by dihydrolipoyl dehydrogenase: lpdA (KLP28_02710).
Acetyl-CoA => Malonyl-CoA. ATP + Acetyl-CoA + HCO3- <=> ADP + Orthophosphate + Malonyl-CoA (R00742, EC 6.4.1.2). Catalysed by acetyl-CoA/propionyl-CoA/long-chain acyl-CoA carboxylase, biotin carboxylase, biotin carboxyl carrier protein: KLP28_06425, KLP28_10240.
Succinate <=> Succinyl-CoA. ATP + Succinate + CoA <=> ADP + Orthophosphate + Succinyl-CoA (R00405, EC 6.2.1.5). Catalysed by succinyl-CoA synthetase alpha subunit: sucD (KLP28_04700); succinyl-CoA synthetase beta subunit: sucC (KLP28_04705).
